# Cell cycle organisation > organellar DNA replication > genome stability maintenance > recombinase (RecA)

Organism: Glycine max
Source: MapMan bin assignment (PLAZA 5.0)

Genes assigned to this bin (5):
LOC100788534 LOC100781271 LOC100807627 LOC100798983 LOC100777423

Identifier: 13.5.8.1
Parent bin: Cell cycle organisation > organellar DNA replication > genome stability maintenance
